Strand-asynchronous mitochondrial DNA replication

Organism: Danio rerio
Source: Reactome R-DRE-9913635; GO: mitochondrial DNA replication (GO:0006264)

Inferred computationally, by protein orthology, from the curated human pathway; names of forms and residue numbers follow that pathway's proteins.

References, PMID: 12437923, 36744436, 29290614, 20129056, 26303841, 33230761, 25474639, 15167897, 23595151, 16790426, 21840902, 30949702, 34604445, 34423452, 30256971, 32283748, 23090476, 16230534, 9182553, 38594940, 34500456, 30239839, 8670814, 30102370, 29880722, 25635099, 36381197, 18685103, 35819194, 22207204, 22965135, 2982153, 10677218, 30605451, 32213598, 26253742, 27220468, 35947649, 29931097, 21878356, 20798345

Part of: DNA Replication

Steps in order:

(1) TWNK (PEO1) unwinds double-stranded mitochondrial DNA at the replication fork
Inputs: ATP + Mitochondrial H strand replisome with unwound replication fork
Outputs: Pi + ADP + Mitochondrial H strand replisome with unwound replication fork
Location: mitochondrial matrix
Enzyme or catalyst: Mitochondrial H strand replisome with unwound replication fork, 5'-3' DNA helicase activity (active unit: TWNK hexamer) (EC 5.6.2.3)
Where:
  Mitochondrial H strand replisome with unwound replication fork = complex of POLG:POLG2, TWNK hexamer, H strand RNA primer:Mitochondrial genome with unwound replication fork
  POLG:POLG2 = complex of POLG:Mg2+, 2 POLG2(?-485)
  POLG:Mg2+ = complex of Mg2+, POLG
  TWNK hexamer = complex of 6 TWNK
  H strand RNA primer:Mitochondrial genome with unwound replication fork = complex of Ghost homologue of Mitochondrial genome, Ghost homologue of Heavy strand RNA primer
References, PMID: 18685103, 32213598, 36528058, 15167897, 23393161, 22383523, 21840902, 27226550, 34604445
Next: step 2

(2) POLG in the replisome polymerizes the H strand
Inputs: dGTP + Mitochondrial H strand replisome with unwound replication fork + dATP + TTP + dCTP
Outputs: PPi + Mitochondrial H strand replisome:H strand RNA primer:nascent H strand DNA
Location: mitochondrial matrix
Enzyme or catalyst: Mitochondrial H strand replisome with unwound replication fork, DNA-directed DNA polymerase activity (active unit: POLG) (EC 2.7.7.7)
Where:
  TTP = dTTP(4-)
  Mitochondrial H strand replisome:H strand RNA primer:nascent H strand DNA = complex of POLG:POLG2, TWNK hexamer, Ghost homologue of Mitochondrial genome, H strand RNA primer:nascent H strand DNA
  H strand RNA primer:nascent H strand DNA = complex of Ghost homologue of Heavy strand RNA primer, Ghost homologue of nascent H strand DNA
References, PMID: 18685103, 36744436, 10608893, 19837034, 10677218, 37592734, 16574152, 15167897
Next: step 3

(3) SSBP1 binds the displaced parental H strand
Inputs: Mitochondrial H strand replisome:H strand RNA primer:nascent H strand DNA + SSBP1 tetramer
Outputs: SSBP1:Mitochondrial H strand replisome:H strand RNA primer:nascent H strand
Location: mitochondrial matrix
Where:
  SSBP1 tetramer = complex of 4 SSBP1
  SSBP1:Mitochondrial H strand replisome:H strand RNA primer:nascent H strand = complex of POLG:POLG2, TWNK hexamer, Ghost homologue of Mitochondrial genome, H strand RNA primer:nascent H strand DNA, SSBP1 tetramer
References, PMID: 36744436, 28615444, 30256971, 21953457, 25474639, 33847964, 21060847, 34604445
Next: step 4

(4) POLRMT and POLG bind the mitochondrial L strand replication origin (OriL)
Inputs: POLRMT + POLG:POLG2 + SSBP1:Mitochondrial H strand replisome:H strand RNA primer:nascent H strand
Outputs: POLRMT:POLG:PEO1:OriL:Mitochondrial H strand replisome:H strand RNA primer:nascent H strand DNA
Location: mitochondrial matrix
Where:
  POLRMT:POLG:PEO1:OriL:Mitochondrial H strand replisome:H strand RNA primer:nascent H strand DNA = complex of 2 POLG:POLG2, POLRMT, TWNK hexamer, Ghost homologue of Mitochondrial genome, H strand RNA primer:nascent H strand DNA, SSBP1 tetramer
References, PMID: 34423452, 20129056, 23090476
Next: step 5

(5) POLRMT polymerizes RNA primer for mitochondrial L strand replication
Inputs: UTP + ATP + GTP + CTP + POLRMT:POLG:PEO1:OriL:Mitochondrial H strand replisome:H strand RNA primer:nascent H strand DNA
Outputs: POLRMT + L strand primer:Mitochondrial L strand replisome:Mitochondrial H strand replisome:H strand RNA primer:nascent H strand DNA + PPi
Location: mitochondrial matrix
Enzyme or catalyst: POLRMT:POLG:PEO1:OriL:Mitochondrial H strand replisome:H strand RNA primer:nascent H strand DNA, DNA-directed RNA polymerase activity (active unit: POLRMT) (EC 2.7.7.6)
Where:
  L strand primer:Mitochondrial L strand replisome:Mitochondrial H strand replisome:H strand RNA primer:nascent H strand DNA = complex of POLG:POLG2, 2 TWNK hexamer, POLG, Ghost homologue of Light strand RNA primer, Ghost homologue of Mitochondrial genome, H strand RNA primer:nascent H strand DNA, SSBP1 tetramer
References, PMID: 34423452, 18685103, 20129056
Next: step 6

(6) POLG in the replisome polymerizes the L strand
Inputs: dGTP + L strand primer:Mitochondrial L strand replisome:Mitochondrial H strand replisome:H strand RNA primer:nascent H strand DNA + dATP + TTP + dCTP
Outputs: L strand RNA primer:nascent L strand DNA:Mitochondrial L strand replisome:Mitochondrial H strand replisome:H strand RNA primer:nascent H strand DNA + PPi
Location: mitochondrial matrix
Enzyme or catalyst: L strand primer:Mitochondrial L strand replisome:Mitochondrial H strand replisome:H strand RNA primer:nascent H strand DNA, DNA-directed DNA polymerase activity (active unit: POLG) (EC 2.7.7.7)
Where:
  L strand RNA primer:nascent L strand DNA:Mitochondrial L strand replisome:Mitochondrial H strand replisome:H strand RNA primer:nascent H strand DNA = complex of 2 POLG:POLG2, 2 TWNK hexamer, Ghost homologue of Mitochondrial genome, L strand RNA primer:nascent L strand DNA, H strand RNA primer:nascent H strand DNA, SSBP1 tetramer
  L strand RNA primer:nascent L strand DNA = complex of Ghost homologue of Light strand RNA primer, Ghost homologue of nascent L strand DNA
References, PMID: 34423452, 18685103, 16574152

Members (5): A0A0R4ILV6, E7F4P9, polg, ssbp1, twnk